Histidine metabolism - Paraburkholderia terrae
KEGG pathway pter00340
Organism: Paraburkholderia terrae (Prokaryotes > Bacteria > Betaproteobacteria > Paraburkholderia)
Projected from a reference pathway through KEGG orthologs, so not all of it need apply to this organism.
Class: Metabolism > Amino acid metabolism

[Histidine biosynthesis, PRPP => histidine (module M00026, complete in this genome)]
1) 5-Phospho-alpha-D-ribose 1-diphosphate <=> 1-(5-Phospho-D-ribosyl)-ATP. 1-(5-Phospho-D-ribosyl)-ATP + Diphosphate <=> ATP + 5-Phospho-alpha-D-ribose 1-diphosphate (R01071, EC 2.4.2.17). Catalysed by ATP phosphoribosyltransferase: C2L65_14275; ATP phosphoribosyltransferase regulatory subunit: C2L65_05910.
2) 1-(5-Phospho-D-ribosyl)-ATP => Phosphoribosyl-AMP. 1-(5-Phospho-D-ribosyl)-ATP + H2O <=> Phosphoribosyl-AMP + Diphosphate (R04035, EC 3.6.1.31). Catalysed by phosphoribosyl-ATP pyrophosphohydrolase: C2L65_14230.
3) Phosphoribosyl-AMP => 5-(5-Phospho-D-ribosylaminoformimino)-1-(5-phosphoribosyl)-imidazole-4-carboxamide. Phosphoribosyl-AMP + H2O <=> 5-(5-Phospho-D-ribosylaminoformimino)-1-(5-phosphoribosyl)-imidazole-4-carboxamide (R04037, EC 3.5.4.19). Catalysed by phosphoribosyl-AMP cyclohydrolase: C2L65_14235.
4) 5-(5-Phospho-D-ribosylaminoformimino)-1-(5-phosphoribosyl)-imidazole-4-carboxamide <=> N-(5'-Phospho-D-1'-ribulosylformimino)-5-amino-1-(5''-phospho-D-ribosyl)-4-imidazolecarboxamide (R04640, EC 5.3.1.16). Catalysed by phosphoribosylformimino-5-aminoimidazole carboxamide ribotide isomerase: C2L65_14245, C2L65_34190.
5) N-(5'-Phospho-D-1'-ribulosylformimino)-5-amino-1-(5''-phospho-D-ribosyl)-4-imidazolecarboxamide => D-erythro-1-(Imidazol-4-yl)glycerol 3-phosphate. N-(5'-Phospho-D-1'-ribulosylformimino)-5-amino-1-(5''-phospho-D-ribosyl)-4-imidazolecarboxamide + L-Glutamine <=> D-erythro-1-(Imidazol-4-yl)glycerol 3-phosphate + 1-(5'-Phosphoribosyl)-5-amino-4-imidazolecarboxamide + L-Glutamate (R04558, EC 4.3.2.10). Catalysed by imidazole glycerol-phosphate synthase subunit HisF: C2L65_14240; imidazole glycerol-phosphate synthase subunit HisH: C2L65_14250.
6) D-erythro-1-(Imidazol-4-yl)glycerol 3-phosphate => 3-(Imidazol-4-yl)-2-oxopropyl phosphate. D-erythro-1-(Imidazol-4-yl)glycerol 3-phosphate <=> 3-(Imidazol-4-yl)-2-oxopropyl phosphate + H2O (R03457, EC 4.2.1.19). Catalysed by imidazoleglycerol-phosphate dehydratase: C2L65_14260.
7) 3-(Imidazol-4-yl)-2-oxopropyl phosphate <=> L-Histidinol phosphate. L-Histidinol phosphate + 2-Oxoglutarate <=> 3-(Imidazol-4-yl)-2-oxopropyl phosphate + L-Glutamate (R03243, EC 2.6.1.9). Catalysed by histidinol-phosphate aminotransferase: C2L65_01545, C2L65_03935, C2L65_14265.
8) L-Histidinol phosphate => L-Histidinol. L-Histidinol phosphate + H2O <=> L-Histidinol + Orthophosphate (R03013, EC 3.1.3.15). Catalysed by histidinol-phosphatase: C2L65_12870.
9) L-Histidinol => L-Histidinal. L-Histidinol + NAD+ <=> L-Histidinal + NADH + H+ (R03012, EC 1.1.1.23). Catalysed by histidinol dehydrogenase: hisD (C2L65_14270).
10) L-Histidinal => L-Histidine. L-Histidinal + H2O + NAD+ <=> L-Histidine + NADH + H+ (R01163, EC 1.1.1.23). Catalysed by histidinol dehydrogenase: hisD.

[Histidine degradation, histidine => N-formiminoglutamate => glutamate (module M00045, complete in this genome)]
1) L-Histidine => Urocanate. L-Histidine <=> Urocanate + Ammonia (R01168, EC 4.3.1.3). Catalysed by histidine ammonia-lyase: C2L65_03700, hutH (C2L65_09940), C2L65_20965, C2L65_26700.
2) Urocanate => 4-Imidazolone-5-propanoate. 4-Imidazolone-5-propanoate <=> Urocanate + H2O (R02914, EC 4.2.1.49). Catalysed by urocanate hydratase: C2L65_09930.
3) 4-Imidazolone-5-propanoate => N-Formimino-L-glutamate. 4-Imidazolone-5-propanoate + H2O <=> N-Formimino-L-glutamate (R02288, EC 3.5.2.7). Catalysed by imidazolonepropionase: C2L65_09920.
4) N-Formimino-L-glutamate => N-Formyl-L-glutamate. N-Formimino-L-glutamate + H2O <=> N-Formyl-L-glutamate + Ammonia (R02286, EC 3.5.3.13). Catalysed by formimidoylglutamate deiminase: C2L65_09915.
5) N-Formyl-L-glutamate => L-Glutamate. N-Formyl-L-glutamate + H2O <=> Formate + L-Glutamate (R00525, EC 3.5.1.68). Catalysed by N-formylglutamate deformylase: hutG (C2L65_09910).

[Further reactions]
* L-Glutamate + L-Cysteine => gamma-L-Glutamyl-L-cysteine. ATP + L-Glutamate + L-Cysteine <=> ADP + Orthophosphate + gamma-L-Glutamyl-L-cysteine (R00894, EC 6.3.2.2). Catalysed by glutamate---cysteine ligase: gshA (C2L65_01275), C2L65_16055.
* L-Histidine => Hercynine. L-Histidine + 3 S-Adenosyl-L-methionine + H+ <=> Hercynine + 3 S-Adenosyl-L-homocysteine (R01169, EC 2.1.1.44). Catalysed by L-histidine Nalpha-methyltransferase: egtD (C2L65_16275).
* Imidazole-4-acetaldehyde => Imidazole-4-acetate. Imidazole-4-acetaldehyde + NAD+ + H2O <=> Imidazole-4-acetate + NADH + H+ (R04065, EC 1.2.1.3). Catalysed by aldehyde dehydrogenase (NAD+): C2L65_02805, C2L65_06625, C2L65_10000, C2L65_11335, C2L65_19500, C2L65_20140, C2L65_20235, C2L65_20560, C2L65_25875, C2L65_32340, C2L65_32430, C2L65_37435.
* N-Methylhistamine => Methylimidazole acetaldehyde. N-Methylhistamine + H2O + Oxygen <=> Methylimidazole acetaldehyde + Ammonia + Hydrogen peroxide (R04674, EC 1.4.3.4). Catalysed by monoamine oxidase: C2L65_43465, C2L65_43520.

[Compounds on the reference map, across all species]
L-Glutamate; 2-Oxoglutarate; L-Aspartate; L-Cysteine; 5-Phospho-alpha-D-ribose 1-diphosphate; L-Histidine; Carnosine; Histamine; N-Formimino-L-glutamate; gamma-L-Glutamyl-L-cysteine; Urocanate; L-Histidinol; N-Formyl-L-aspartate; N-Formyl-L-glutamate; L-Histidinol phosphate; N(pi)-Methyl-L-histidine; beta-Alanyl-N(pi)-methyl-L-histidine; 3-(Imidazol-4-yl)-2-oxopropyl phosphate; L-Histidinal; 1-(5-Phospho-D-ribosyl)-ATP; Phosphoribosyl-AMP; Imidazole-4-acetate; Imidazol-5-yl-pyruvate; N-Formimino-L-aspartate; 4-Imidazolone-5-propanoate; 1-(5-Phosphoribosyl)imidazole-4-acetate; D-erythro-1-(Imidazol-4-yl)glycerol 3-phosphate; 1-(5'-Phosphoribosyl)-5-amino-4-imidazolecarboxamide; 5-(5-Phospho-D-ribosylaminoformimino)-1-(5-phosphoribosyl)-imidazole-4-carboxamide; N-(5'-Phospho-D-1'-ribulosylformimino)-5-amino-1-(5''-phospho-D-ribosyl)-4-imidazolecarboxamide; N-Methylhistamine; Imidazole-4-acetaldehyde; (1-Ribosylimidazole)-4-acetate; 4-Imidazolone-5-acetate; 4-(beta-Acetylaminoethyl)imidazole; Hydantoin-5-propionate; Imidazole lactate; Ergothioneine; Thiourocanic acid; 4-Oxoglutaramate; Hercynine; Methylimidazole acetaldehyde; Methylimidazoleacetic acid; N-Carbamyl-L-glutamate; Isoglutamine; Formylisoglutamine; Dihydrourocanate; S-(Hercyn-2-yl)-L-cysteine S-oxide; gamma-L-Glutamyl-S-(hercyn-2-yl)-L-cysteine S-oxide

[Modules complete in this genome]
* Histidine biosynthesis, PRPP => histidine (M00026)
* Histidine degradation, histidine => N-formiminoglutamate => glutamate (M00045)

[Related pathways]
* Pentose phosphate pathway; Purine metabolism; Alanine, aspartate and glutamate metabolism
